Carbon fixation in photosynthetic organisms in Halopseudomonas xiamenensis
Subsystem of 157792.3 (emmamglass/ProbioticsAndWomensHealth), a genome-scale metabolic model of Halopseudomonas xiamenensis. It holds 3 reactions and 4 genes.
The model file names no subsystems; reactions are grouped by the subsystem or pathway that their identifiers have in BiGG, VMH, KEGG or MetaCyc, so a group may be only a fragment of its pathway.
Identifiers like apv:Apar_0129 are KEGG genes, often of other species, which seem to stand in for this genome's matching genes.

reaction | equation | compartment | EC | gene rule | PMID
Transketolase, Putative | D-fructose-6-phosphate + Glyceraldehyde3-phosphate ⇌ D-Xylulose5-phosphate + D-Erythrose4-phosphate | cytosol | 2.2.1.1 | apv:Apar_0129 or pstt:CH92_19585 | -
Sedoheptulose 1,7-Bisphosphate D-Glyceraldehyde-3-Phosphate-Lyase | D-Erythrose4-phosphate + Glycerone-phosphate ⇌ Sedoheptulose 1,7-bisphosphate | cytosol | 4.1.2.-, 4.1.2.13 | palc:A0T30_03700 | -
D-fructose-6-phosphate D-erythrose-4-phosphate-lyase (adding phosphate, acetyl-phosphate-forming) | 6-O-phosphonato-beta-D-fructofuranose + Phosphate → H2O + Acetylphosphate + D-Erythrose4-phosphate | cytosol | 4.1.2.22 | arz:AUT26_09590 | -

Genes: palc:A0T30_03700, apv:Apar_0129, pstt:CH92_19585, arz:AUT26_09590